One subsystem of Path2Models BMID000000141477, a genome-scale metabolic model of Tuber melanosporum (strain Mel28): 1 reaction and 1 gene.
The model assigns no subsystems; reactions are grouped by the KEGG pathway of their KEGG reaction, so a group may be only a fragment of its pathway. Arrows are two-way because the pipeline did not curate directions.

reaction | equation | compartment | EC | gene rule | PMID
dTDPglucose 4,6-hydro-lyase | H2O + dTDP-4-dehydro-6-deoxy-alpha-D-glucose ⇌ dTDP-alpha-D-glucose | intracellular | 4.2.1.46 | GSTUM_00002048001 | -

Subsystem: Biosynthesis of vancomycin group antibiotics